1307443.5 (emmamglass/PATHGENN): Reactions with no subsystem
Organism: Fusobacterium hwasookii ChDC F206
81 reactions and 70 genes.
The model names genes by KEGG entries, such as oaq:DZC78_05535. These are probably homologs, not this organism's own genes.

1. 4-amino-4-deoxy-alpha-L-arabinopyranosyl ditrans,octacis-undecaprenyl phosphate:KDO2-lipid A 4-amino-4-deoxy-alpha-L-arabinopyranosyltransferase, EC 2.4.2.43
   kdo2-lipid a + Undecaprenyl phosphate alpha-L-Ara4N <=> alpha-Kdo-(2->4)-alpha-Kdo-(2->6)-[4-P-L-Ara4N]-lipid A + (2Z,6Z,10Z,14Z,18Z,22Z,26Z,30Z,34E,38E)-3,7,11,15,19,23,27,31,35,39,43-undecamethyltetratetraconta-2,6,10,14,18,22,26,30,34,38,42-undecaen-1-yl phosphate  (cytosol)
   Genes: oaq:DZC78_05535

2. Undecaprenyl Phosphate-Alpha-L-Ara4N Transferase, EC 2.4.2.43
   Lipid IV(A) + Undecaprenyl phosphate alpha-L-Ara4N <=> Lipid IIA + (2Z,6Z,10Z,14Z,18Z,22Z,26Z,30Z,34E,38E)-3,7,11,15,19,23,27,31,35,39,43-undecamethyltetratetraconta-2,6,10,14,18,22,26,30,34,38,42-undecaen-1-yl phosphate  (cytosol)
   Genes: oaq:DZC78_05535

3. Undecaprenyl Phosphate-Alpha-L-Ara4N Transferase, EC 2.4.2.43
   kdo2-lipid iva + Undecaprenyl phosphate alpha-L-Ara4N <=> 4'-alpha-L-Ara4N-alpha-KDO-(2->4)-alpha-KDO-(2->6)-lipid IVA + (2Z,6Z,10Z,14Z,18Z,22Z,26Z,30Z,34E,38E)-3,7,11,15,19,23,27,31,35,39,43-undecamethyltetratetraconta-2,6,10,14,18,22,26,30,34,38,42-undecaen-1-yl phosphate  (cytosol)
   Genes: oaq:DZC78_05535

4. UDP-glucose:ditrans,octacis-undecaprenyl-phosphate glucose phosphotransferase, EC 2.7.8.31
   (2Z,6Z,10Z,14Z,18Z,22Z,26Z,30Z,34E,38E)-3,7,11,15,19,23,27,31,35,39,43-undecamethyltetratetraconta-2,6,10,14,18,22,26,30,34,38,42-undecaen-1-yl phosphate + UDP-glucose <=> alpha-D-Glucopyranosyl-diphospho-ditrans,octacis-undecaprenol + UMP  (cytosol)
   Genes: met:M446_4990

5. 3'(2'),5'-BISPHOSPHATE-NUCLEOTIDASE-RXN, EC 3.1.3.7
   Adenosine 3-5-bisphosphate + H2O => AMP + Phosphate  (cytosol)
   Genes: fhw:RN87_07995 or dat:HRM2_10850 or pdf:CD630DERM_13110

6. [enzyme]-S-sulfanylcysteine:tRNA-uridine sulfurtransferase(ATP-hydrolysing), EC 2.8.1.4
   tRNA uridine + C15812 + ATP <=> tRNA containing s2U + C15811 + PPi + AMP  (cytosol)
   Genes: rxy:Rxyl_1354 or fhw:RN87_03535 or fhw:RN87_05840 or fhw:RN87_07095

7. Udp-N-Acetyl-D-Galactosamine:D-Glucuronyl-N-Acetyl-1,3-Beta-D-Galactosaminylproteoglycan Beta-1,4-N-Acetylgalactosaminyltransferase, EC 2.4.1.175
   D-Glucuronyl-N-acetyl-1,3-beta-D-galactosaminylproteoglycan + UDP-N-acetyl-D-galactosamine <=> N-Acetyl-beta-D-galactosaminyl-1,4-beta-D-glucuronyl-N-acetyl-1,3- beta-D-galactosaminylproteoglycan + UDP  (cytosol)
   Genes: this:HZT40_01845

8. Alpha-D-Glucuronate:N-Acetyl-Beta-D-Galactosaminyl-(1->4)-Beta-D-Glucuronosyl-Proteoglycan 3-Beta-Glucuronosyltransferase, EC 2.4.1.226
   N-Acetyl-beta-D-galactosaminyl-(1->4)-beta-D- glucuronosylproteoglycan + UDPglucuronate <=> beta-D-Glucuronosyl-(1->3)-N-acetyl-beta-D-galactosaminyl-(1->4)- beta-D-glucuronosylproteoglycan + UDP  (cytosol)
   Genes: this:HZT40_01845

9. N-Acetylmuramoyl-Ala amidohydrolase, EC 3.5.1.28
   N-Acetylmuramoyl-Ala + H2O <=> N-Acetyl-D-muramoate + L-Alanine  (cytosol)
   Genes: fne:FSDG_00794 or srq:SR187_6300 or fhw:RN87_10730 or fnu:FN0164 or fhw:RN87_05245

10. Protein biosynthesis
   0.5 L-Alanine + 0.25 L-Arginine + 0.5 L-Asparagine + 0.5 L-Aspartate + 0.05 L-Cysteine + 0.25 L-Glutamine + 0.5 L-Glutamate + 0.5 Glycine + 0.05 L-Histidine + 0.5 L-Isoleucine + 0.5 L-Leucine + 0.5 L-Lysine + 0.25 L-Methionine + 0.5 L-Phenylalanine + 0.25 L-Proline + 0.5 L-Serine + 0.5 L-Threonine + 0.05 L-Tryptophan + 0.25 L-Tyrosine + 0.5 L-Valine + H2O + 20 ATP => Protein biosynthesis + 20 ADP + 20 Phosphate  (cytosol)

11. Biomass Reaction
   0.4 Protein biosynthesis + 0.15 RNA transcription + 0.05 DNA replication + 0.05 Lipid + 0.2 Cofactor Pool + 20 H2O + 20 ATP => Biomass + 20 ADP + 20 Phosphate  (cytosol)

12. Hydrogen Sulfide Nadp Oxidoreductase
   3 H2O + NADP + H2S <=> NADPH + 5 H+ + Sulfite  (cytosol)
   Genes: fhw:RN87_06700 or fne:FSDG_00522 or fhw:RN87_06705

13. O3-Acetyl-L-serine acetate-lyase (adding hydrogen sulfide), EC 2.5.1.47, 2.5.1.49
   H2S2O3 + O-Acetyl-L-serine + trdrd <=> Acetate + Sulfite + L-Cysteine + H+ + trdox  (cytosol)
   Genes: fhw:RN87_04200 or fhw:RN87_10880 or fhw:RN87_08290 or fhw:RN87_09400

14. Citrate Oxaloacetate-Lyase (Forming Acetate From The Pro-S Carboxymethyl Group Of Citrate), EC 4.1.3.6
   Citrate <=> Acetate + Oxaloacetate  (cytosol)
   Genes: fhw:RN87_04860 or fhw:RN87_04850 or fhw:RN87_04855

15. Acetate:citrate-(pro-3S)-lyase(thiol-form) ligase (AMP-forming), EC 6.2.1.22
   Citrate (pro-3S)-lyase (thiol form) + ATP + Acetate <=> Citrate (pro-3S)-lyase (acetyl form) + PPi + AMP + H+  (cytosol)
   Genes: fhw:RN87_10050

16. O-Succinylhomoserine (Thiol)-Lyase, EC 2.5.1.48
   L-Cysteine + O-Succinyl-L-homoserine => Cystathionine + Succinate + H+  (cytosol)
   Genes: fhw:RN87_10765

17. thiazole phosphate synthesis
   ATP + L-Tyrosine + L-Cysteine + 1-deoxy-D-xylulose5-phosphate => 4-Hydroxy-benzylalcohol + H2O + CO2 + PPi + AMP + L-Alanine + 2 H+ + 4-Methyl-5--2-phosphoethyl-thiazole  (cytosol)

18. 4-hydroxy-benzyl-alcohol dehydrogenase
   NAD + 4-Hydroxy-benzylalcohol => NADH + H+ + p-Hydroxybenzaldehyde  (cytosol)

19. Acetyl-Phosphate Ammonia:Thioredoxin Disulfide Oxidoreductase(Glycine-Forming), EC 1.21.4.2
   H2O + NH3 + Acetylphosphate + trdox => Phosphate + Glycine + H+ + trdrd  (cytosol)

20. 3-Methyl-2-Oxobutanoate:Lipoamide Oxidoreductase(Decarboxylating And Acceptor-2-Methylpropanoylating), EC 1.2.4.4
   Lipoamide + H+ + 3-Methyl-2-oxobutanoate => S-(2-Methylpropionyl)-dihydrolipoamide + CO2  (cytosol)
   Genes: stq:Spith_2022 or sta:STHERM_c19760

21. 2-oxoisovalerate dehydrogenase, putative / 3-methyl-2-oxobutanoate dehydrogenase, putative / branched-chain alpha-keto acid dehydrogenase E1 alpha subunit, putative, EC 1.2.4.4
   2-Oxo-3-methylvalerate + H+ + Lipoamide <=> S-(2-Methylbutanoyl)-dihydrolipoamide + CO2  (cytosol)
   Genes: stq:Spith_2022 or sta:STHERM_c19760

22. CTP:tRNA cytidylyltransferase, EC 2.7.7.72
   tRNA with a 3' cytidine + CTP <=> tRNA with a 3' CC + PPi + H+  (cytosol)
   Genes: hmo:HM1_1881 or jda:BW727_100661 or fhw:RN87_10950

23. ATP:tRNA adenylyltransferase, EC 2.7.7.72
   tRNA with a 3' CC + ATP <=> tRNA with a 3' CCA end + PPi + H+  (cytosol)
   Genes: hmo:HM1_1881 or jda:BW727_100661 or fhw:RN87_10950

24. Acetaldehyde oxime hydro-lyase, EC 4.99.1.5
   Aldoxime <=> R-CN + H2O  (cytosol)
   Genes: noh:G5V57_16060

25. ATP:adenylylsulfate 3'-phosphotransferase, EC 2.7.1.25
   ATP + Adenylylselenate <=> 3'-Phosphoadenylylselenate + ADP + H+  (cytosol)
   Genes: azm:DM194_02820 or brk:CWS35_01960 or alus:STSP2_00020 or nmv:NITMOv2_0338

26. Pled, EC 2.7.7.65
   2 GTP <=> cdiGMP + 2 PPi + 2 H+  (cytosol)
   Genes: slac:SKTS_23530 or cpaf:C6V80_04745 or gtl:EP073_00665 or mbu:Mbur_1899 or ddf:DEFDS_0225 or nam:NAMH_0079 or dap:Dacet_1843

27. 4-(phosphonooxy)threonine:NAD oxidoreductase, EC 1.1.1.262
   NAD + 4-(Phosphonooxy)-threonine => NADH + CO2 + 3-Amino-2-oxopropyl phosphate  (cytosol)
   Genes: rhk:Kim5_PC00514

28. Monocarboxylic acid amide amidohydrolase, EC 3.5.1.4
   Monocarboxylic acid amide + H2O <=> NH3 + Carboxylic acid  (cytosol)
   Genes: lagg:B0E33_10030 or vei:Veis_0353

29. ATP:N-acetyl-D-glucosamine 1-phosphotransferase, EC 2.7.1.162
   N-Acetyl-beta-D-glucosamine + ATP <=> 2-acetamido-2-deoxy-1-O-phosphonato-alpha-D-glucopyranose + ADP + H+  (cytosol)
   Genes: sgn:SGRA_0649 or hdi:HDIA_0030

30. Nicotinate Nucleotide Pyrophosphate Phosphoribosyltransferase Carboxylating
   H+ + 5 PRPP + 3 Quinolinate => 13 CO + 6 PPi + 3 Nicotinate ribonucleotide  (cytosol)
   Genes: fhw:RN87_02195

31. (S)-2-Acetolactate pyruvate-lyase (carboxylating), EC 2.2.1.6
   2-Hydroxyethyl-ThPP + Pyruvate <=> TPP + (2S)-2-hydroxy-2-methyl-3-oxobutanoate  (cytosol)
   Genes: fhw:RN87_01990 or fhw:RN87_01985

32. (S)-2-Aceto-2-hydroxybutanoate pyruvate-lyase (carboxylating), EC 2.2.1.6
   2-Oxobutyrate + 2-Hydroxyethyl-ThPP <=> TPP + 2-Aceto-2-hydroxybutanoate  (cytosol)
   Genes: fhw:RN87_01990 or fhw:RN87_01985

33. 2-Acetolactate pyruvate-lyase (carboxylating), EC 2.2.1.6
   Pyruvate + 2-Hydroxyethyl-ThPP <=> TPP + ALCTT  (cytosol)
   Genes: fhw:RN87_01990 or fhw:RN87_01985

34. Purine-Nucleoside:Phosphate Ribosyltransferase, EC 2.4.2.1
   Purine + Ribose 1-phosphate => Nebularine + Phosphate  (cytosol)
   Genes: fhw:RN87_05250 or apv:Apar_0977

35. Fadh2:Nad+ Oxidoreductase, EC 1.5.1.37
   NADH + FAD + H+ <=> NAD + FADH2  (cytosol)
   Genes: phs:C2L64_40515

36. NADH:(quinone-acceptor) oxidoreductase, EC 1.6.5.2
   Vitamin K + NADH + H+ <=> Reduced Vitamin K + NAD  (cytosol)
   Genes: bcz:BCE33L3128 or nth:Nther_0880

37. tRNA-guanine:queuine tRNA-ribosyltransferase, EC 2.4.2.29
   Base Q + tRNA guanine <=> tRNA queuine + Guanine  (cytosol)
   Genes: fhw:RN87_04300 or psf:PSE_3210

38. N-acyl-L-homoserine-lactone lactonohydrolase, EC 3.1.1.81
   N-Acyl-L-homoserine lactone + H2O <=> N-Acyl-L-homoserine + H+  (cytosol)
   Genes: slp:Slip_0667

39. glutathione-disulfide reductase, EC 1.8.1.7
   NADH + H+ + Oxidized glutathione <=> NAD + 2 GSH  (cytosol)
   Genes: llm:llmg_2331

40. 2-Propyn-1-al:NAD+ oxidoreductase, EC 1.2.1.3
   2-Propyn-1-al + H2O + NAD <=> Propynoate + NADH + 2 H+  (cytosol)
   Genes: fhw:RN87_05310

41. 3alpha,7alpha-Dihydroxy-5beta-cholestan-26-al:NAD+ oxidoreductase, EC 1.2.1.3
   3alpha,7alpha-Dihydroxy-5beta-cholestan-26-al + H2O + NAD <=> 3alpha,7alpha-Dihydroxy-5beta-cholestanate + NADH + 2 H+  (cytosol)
   Genes: fhw:RN87_05310

42. Atp:L-Selenomethione S-Adenosyltransferase, EC 2.5.1.6
   H2O + ATP + Selenomethionine <=> Se-Adenosylselenomethionine + Phosphate + PPi + H+  (cytosol)
   Genes: fhw:RN87_09840

43. precorrin-6Y C5,15-methyltransferase (decarboxylating), EC 2.1.1.132
   2 S-Adenosyl-L-methionine + Cobalt-precorrin 6B <=> Cobalt-precorrin 8 + CO2 + 2 S-Adenosyl-homocysteine + H+  (cytosol)
   Genes: fhw:RN87_06910 or fhw:RN87_06900

44. dTDPglucose 4-epimerase, EC 5.1.3.2
   dTDPglucose <=> dTDP-galactose  (cytosol)
   Genes: fhw:RN87_02310

45. Sodium Pump, EC 3.6.3.9, 7.2.2.l
   H2O [extracellular] + ATP [cytosol] + 2 K+ [extracellular] + 3 Na+ [extracellular] => 2 K+ [cytosol] + 3 Na+ [cytosol] + ADP [cytosol] + Phosphate [cytosol] + H+ [cytosol]

46. 5-formyltetrahydrofolate cyclo-ligase
   2 H2O + ATP + 10-Formyltetrahydrofolate => O2 + ADP + Phosphate + H+ + 5-Methyltetrahydrofolate  (cytosol)

47. glycerol-3-phosphate acyltransferase (C14:0), EC 2.3.1.15
   Glycerol-3-phosphate + Myristoyl-ACP => 1-tetradecanoyl-sn-glycerol 3-phosphate + ACP  (cytosol)

48. 1-tetradecanoyl-sn-glycerol 3-phosphate O-acyltransferase (n-C14:0), EC 2.3.1.51
   1-tetradecanoyl-sn-glycerol 3-phosphate + H+ + Myristoyl-ACP => 1,2-ditetradecanoyl-sn-glycerol 3-phosphate + ACP  (cytosol)

49. CDP-diacylglycerol synthetase (n-C14:0), EC 2.7.7.41
   1,2-ditetradecanoyl-sn-glycerol 3-phosphate + CTP => CDP-1,2-ditetradecanoylglycerol + PPi + H+  (cytosol)

50. Phosphatidylglycerol synthase (n-C14:0), EC 2.7.8.5
   Glycerol-3-phosphate + CDP-1,2-ditetradecanoylglycerol => Phosphatidylglycerophosphate ditetradecanoyl + CMP  (cytosol)

51. Lipid composition
   0.005 Phosphatidylglycerophosphate ditetradecanoyl + 0.005 Phosphatidylglycerophosphate dihexadecanoyl + 0.005 Phosphatidylglycerol dioctadecanoyl + 0.005 Diglucosyl-1,2 dipalmitoylglycerol + 0.005 Diglucosyl-1,2 dimyristoylglycerol + 0.005 Monoglucosyl-1,2 dipalmitoylglycerol + 0.005 Monoglucosyl-1,2 dimyristoylglycerol => Lipid  (cytosol)

52. Phosphatidate phosphatase (n-C14:0), EC 3.1.3.4
   H2O + 1,2-ditetradecanoyl-sn-glycerol 3-phosphate => Phosphate + H+ + 1,2-Diacyl-sn-glycerol ditetradecanoyl  (cytosol)

53. myristoyl-UDP-glucosyltransferase (monoglucosyl)
   1,2-Diacyl-sn-glycerol ditetradecanoyl + UDP-glucose => Monoglucosyl-1,2 dimyristoylglycerol + UDP  (cytosol)

54. myristoyl-UDP-glucosyltransferase (diglucosyl)
   UDP-glucose + Monoglucosyl-1,2 dimyristoylglycerol => Diglucosyl-1,2 dimyristoylglycerol + UDP  (cytosol)

55. 4-amino-2-methyl-5-phosphomethylpyrimidine synthetase
   H2O + NAD + AIR => NADH + 2 Formate + 3 H+ + 4-Amino-5-phosphomethyl-2-methylpyrimidine  (cytosol)

56. RNA transcription
   0.5 CTP + 0.5 UTP + 2 ATP + 0.5 GTP + H2O => RNA transcription + 2 ADP + 2 Phosphate + PPi  (cytosol)

57. CYSTATHIONASE-RXN
   H2O + (2R)-2-azaniumyl-4-{[(2R)-2-azaniumyl-2-carboxylatoethyl]sulfanyl}butanoate => L-Cysteine + L-Homoserine  (cytosol)

58. Fatty Acid Biosynthesis (N-C18:0)
   16 NADPH + 15 H+ + Acetoacetyl-ACP + 7 Malonyl-acyl-carrierprotein- => Octadecanoyl-ACP + 8 H2O + 16 NADP + 7 CO2 + 7 ACP  (cytosol)

59. 1-octadecanoyl-sn-glycerol 3-phosphate O-acyltransferase (n-C18:0), EC 2.3.1.51
   1-octadecanoyl-sn-glycerol 3-phosphate + 2 H+ + Octadecanoyl-ACP => 1,2-dioctadecanoyl-sn-glycerol 3-phosphate + ACP  (cytosol)

60. CDP-diacylglycerol synthetase (n-C18:0), EC 2.7.7.41
   1,2-dioctadecanoyl-sn-glycerol 3-phosphate + CTP => PPi + H+ + CDP-1,2-dioctadecanoylglycerol  (cytosol)

61. Phosphatidylglycerol synthase (n-C18:0), EC 2.7.8.5
   CDP-1,2-dioctadecanoylglycerol + Glycerol-3-phosphate => Phosphatidylglycerophosphate dioctadecanoyl + CMP  (cytosol)

62. phosphatidylglycerol phosphate phosphatase (n-C18:0), EC 3.1.3.27
   H2O + Phosphatidylglycerophosphate dioctadecanoyl => Phosphatidylglycerol dioctadecanoyl + Phosphate + H+  (cytosol)

63. glycerol-3-phosphate acyltransferase (C18:0), EC 2.3.1.15
   H+ + Glycerol-3-phosphate + Octadecanoyl-ACP => ACP + 1-octadecanoyl-sn-glycerol 3-phosphate  (cytosol)

64. phosphoribosylaminoimidazole carboxylase (ATP-dependent)
   H2O + ATP + CO2 + AIR => ADP + Phosphate + 2 H+ + 5'-Phosphoribosyl-4-carboxy-5-aminoimidazole  (cytosol)

65. DNA replication
   TTP + dATP + 0.5 dCTP + 0.5 dGTP + 4 ATP + H2O => DNA replication + 4 ADP + 4 Phosphate + PPi  (cytosol)

66. Glycerol-3-Phosphate: Acyl-Coa Acyltransferase (16:0), EC 2.3.1.15
   H+ + Glycerol-3-phosphate + Palmitoyl-CoA => 1-hexadecanoyl-sn-glycerol 3-phosphate + CoA  (cytosol)

67. palmitoyl-1-acylglycerol-3-phosphate O-acyltransferase, EC 2.3.1.51
   Palmitoyl-CoA + 1-hexadecanoyl-sn-glycerol 3-phosphate => CoA + 1,2-dihexadecanoyl-sn-glycerol 3-phosphate  (cytosol)

68. Phosphatidate phosphatase (n-C16:0), EC 3.1.3.4
   1,2-dihexadecanoyl-sn-glycerol 3-phosphate + H2O => 1,2-Diacyl-sn-glycerol dihexadecanoyl + Phosphate + H+  (cytosol)

69. palmitoyl-UDP-glucosyltransferase (monoglucosyl)
   UDP-glucose + 1,2-Diacyl-sn-glycerol dihexadecanoyl => Monoglucosyl-1,2 dipalmitoylglycerol + UDP  (cytosol)

70. palmitoyl-UDP-glucosyltransferase (diglucosyl)
   UDP-glucose + Monoglucosyl-1,2 dipalmitoylglycerol => Diglucosyl-1,2 dipalmitoylglycerol + UDP  (cytosol)

71. CDP-diacylglycerol synthetase (n-C16:0), EC 2.7.7.41
   CTP + 1,2-dihexadecanoyl-sn-glycerol 3-phosphate => CDP-1,2-dihexadecanoylglycerol + PPi + H+  (cytosol)

72. Phosphatidylglycerol synthase (n-C16:0), EC 2.7.8.5
   Glycerol-3-phosphate + CDP-1,2-dihexadecanoylglycerol => Phosphatidylglycerophosphate dihexadecanoyl + CMP  (cytosol)

73. Glutamyl-tRNA Reductase, EC 1.2.1.70, 6.1.1.17
   8 ATP + 8 NADPH + 8 L-Glutamate => 8 NADP + 8 PPi + 8 AMP + 8 L-Glutamate1-semialdehyde  (cytosol)

74. Threonine dehydrogenase
   CoA + L-Threonine => Acetyl-CoA + Glycine + H2  (cytosol)

75. Acetyl-Coa Carboxylase (Biotin-Dependent), EC 6.4.1.2
   Carboxybiotin-carboxyl-carrier protein + Acetyl-CoA <=> Holo-[carboxylase] + Malonyl-CoA  (cytosol)
   Genes: fhw:RN87_05110 or fhw:RN87_05105

76. B-Ketoacyl Synthetase (Palmitate, N-C16:0)
   14 NADPH + Acetyl-CoA + 20 H+ + 7 Malonyl-CoA => 6 H2O + 14 NADP + 8 CoA + 7 CO2 + Palmitate  (cytosol)

77. Cofactor Pool
   0.005 Ca2+ + 0.005 BIOT + 0.005 PAN + 0.005 Pyridoxol + 0.005 Folate + 0.005 Nicotinamide + 0.005 ABEE + 0.005 Riboflavin + 0.005 Thiamin + 0.005 Co2+ + 0.005 Mn2+ + 0.005 Mg + 0.005 Na+ + 0.005 Fe2+ + 0.005 K+ + 0.005 Cl- + 0.005 Acetyl-CoA + 0.0005 CoA + 0.0005 FAD + 0.005 NAD + 0.005 NADH + 0.005 NADP + 0.005 NADPH + 0.005 ATP + 0.005 ADP + 0.5 Phosphate + 0.005 PPi + 0.005 GTP + 0.005 GDP => Cofactor Pool  (cytosol)

78. Cytochrome C Oxidase, EC 1.7.2.1, 1.9.3.1
   O2 + 4 Cytochrome c2+ + 4 H+ <=> 4 Cytochrome c3+ + 2 H2O  (cytosol)
   Genes: hhy:Halhy_4875

79. Thiosulfate:ferricytochrome-c oxidoreductase, EC 1.8.2.2
   2 H2S2O3 + 2 Cytochrome c3+ => Tetrathionate + 2 H+ + 2 Cytochrome c2+  (cytosol)

80. Hydrogen-sulfide:ferredoxin oxidoreductase, EC 1.8.7.1
   7 H+ + Selenite + 6 Reducedferredoxin <=> 3 H2O + Selenide + 6 Oxidizedferredoxin  (cytosol)
   Genes: fhw:RN87_08145

81. Hydrogen selenide:NADP+ oxidoreductase, EC 1.8.1.2
   3 H2O + 3 NADPH + Selenide => 3 NADP + 10 H+ + Selenite  (cytosol)